# Monobactam biosynthesis - Vibrio ostreae
KEGG pathway vos00261
Organism: Vibrio ostreae (Prokaryotes > Bacteria > other Gammaproteobacteria > Vibrio)
Projected from a reference pathway through KEGG orthologs, so not all of it need apply to this organism.
Only part of this genome's gene assignments is listed here.
Class: Metabolism > Biosynthesis of other secondary metabolites

[Reactions]
  L-Aspartate => 4-Phospho-L-aspartate. ATP + L-Aspartate <=> ADP + 4-Phospho-L-aspartate (R00480, EC 2.7.2.4). Catalysed by bifunctional aspartokinase / homoserine dehydrogenase 1: thrA (KNV97_15605).
  Sulfate => Adenylyl sulfate. ATP + Sulfate <=> Diphosphate + Adenylyl sulfate (R00529, EC 2.7.7.4). Catalysed by sulfate adenylyltransferase subunit 1: cysN (KNV97_20475); sulfate adenylyltransferase subunit 2: cysD (KNV97_20470).
  (2S,4S)-4-Hydroxy-2,3,4,5-tetrahydrodipicolinate => 2,3,4,5-Tetrahydrodipicolinate. 2,3,4,5-Tetrahydrodipicolinate + NAD+ + H2O <=> (2S,4S)-4-Hydroxy-2,3,4,5-tetrahydrodipicolinate + NADH + H+ (R04198, EC 1.17.1.8). Catalysed by 4-hydroxy-tetrahydrodipicolinate reductase: dapB (KNV97_15720).
  (2S,4S)-4-Hydroxy-2,3,4,5-tetrahydrodipicolinate => 2,3,4,5-Tetrahydrodipicolinate. 2,3,4,5-Tetrahydrodipicolinate + NADP+ + H2O <=> (2S,4S)-4-Hydroxy-2,3,4,5-tetrahydrodipicolinate + NADPH + H+ (R04199, EC 1.17.1.8). Catalysed by 4-hydroxy-tetrahydrodipicolinate reductase: dapB.
